Glycerophospholipid metabolism in Candidatus Accumulibacter regalis

Class: Membrane lipid metabolism. Proteins placed by automatic annotation (unreviewed entries).

Member: glycerol-3-phosphate dehydrogenase [NAD(P)(+)] (EC 1.1.1.94); glycerol-3-phosphate dehydrogenase (NAD(+)) (EC 1.1.1.8). Genes: gpsA (AW11_01927, A0A011RC73)
  sn-glycerol 3-phosphate + NAD(+) = dihydroxyacetone phosphate + NADH + H(+) [RHEA:11092]
  sn-glycerol 3-phosphate + NADP(+) = dihydroxyacetone phosphate + NADPH + H(+) [RHEA:11096]
